Organism: Parasphingorhabdus litoris DSM 22379, genome GCF_020906275.1 (Alphaproteobacteria); 17 of 23 orthologous groups of one pathway present.

- AroG2, 3-deoxy-D-arabino-heptulosonate 7-phosphate (DAHP) synthase (COG3200; EC 2.5.1.54): BS29_RS13290 (WP_229954122.1, 457 aa)
- AroB, 3-dehydroquinate synthetase (COG0337; EC 4.2.3.4): BS29_RS04220 (WP_229955973.1, 366 aa)
- AroQ, 3-dehydroquinate dehydratase (COG0757; EC 4.2.1.10): BS29_RS01885 (WP_229956918.1, 127 aa)
- AroE, Shikimate 5-dehydrogenase (COG0169; EC 1.1.1.25): BS29_RS00020 (WP_229954902.1, 272 aa)
- AroK, Shikimate kinase (COG0703; EC 2.7.1.71): BS29_RS04225 (WP_229955974.1, 187 aa)
- AroA, 5-enolpyruvylshikimate-3-phosphate synthase (COG0128; EC 2.5.1.19): BS29_RS02925 (WP_229955732.1, 457 aa)
- AroC, Chorismate synthase (COG0082; EC 4.2.3.5): BS29_RS14505 (WP_229954352.1, 355 aa)
- PheA, Chorismate mutase (COG1605; EC 5.4.99.5): BS29_RS06095 (WP_229956323.1, 94 aa), BS29_RS10945 (WP_229953691.1, 91 aa)
- PheA2, Prephenate dehydratase (COG0077; EC 4.2.1.51): BS29_RS14560 (WP_229954362.1, 299 aa)
- TyrA, Prephenate dehydrogenase (COG0287; EC 1.3.1.12): BS29_RS00490 (WP_229954985.1, 302 aa)
- TrpE, Anthranilate/para-aminobenzoate synthases component I (COG0147): BS29_RS03895 (WP_229955911.1, 590 aa), BS29_RS13125 (WP_229956871.1, 506 aa)
- PabA, Anthranilate/para-aminobenzoate synthase component II (glutamine amidotransferase) (COG0512): BS29_RS10005 (WP_229953517.1, 194 aa)
- TrpD, Anthranilate phosphoribosyltransferase glycosyltransferase domain (COG0547; EC 2.4.2.18): BS29_RS10015 (WP_229953519.1, 329 aa)
- TrpF, Phosphoribosylanthranilate isomerase (COG0135; EC 5.3.1.24): BS29_RS10670 (WP_229953638.1, 214 aa)
- TrpC, Indole-3-glycerol phosphate synthase (COG0134; EC 4.1.1.48): BS29_RS10020 (WP_229953520.1, 264 aa)
- TrpA, Tryptophan synthase alpha chain (COG0159; EC 4.2.1.20): BS29_RS10680 (WP_229953640.1, 262 aa)
- TrpB, Tryptophan synthase beta chain (COG0133; EC 4.2.1.20): BS29_RS10675 (WP_229953639.1, 413 aa)
Not found in this genome: AroGA (COG2876), AroG1 (COG0722), AroD (COG0710), AroK2 (COG1685), AroH (COG4401), TrpB2 (COG1350)

Pathway or system: Aromatic amino acid biosynthesis.
